Clusters of the STRING functional association network
Organism: Terasakiispira papahanaumokuakeensis

Mixed, incl. acetyl-CoA carboxylase complex, and Ketone body metabolic process: ODC05292.1 (Malonate decarboxylase subunit alpha); mdcB (triphosphoribosyl-dephospho-CoA synthase MdcB); mdcC (Malonate decarboxylase acyl carrier protein); ODC05294.1 (Biotin-independent malonate decarboxylase subunit beta); ODC03543.1 (Biotin-independent malonate decarboxylase subunit gamma); ODC03544.1 (Malonate decarboxylase holo-[acyl-carrier-protein] synthase)
Mixed, incl. Oxidoreductase activity, acting on single donors with incorporation of molecular oxygen, and SEC-C motif: ODC02760.1 (Hypothetical protein); ODC04109.1 (Glutathione-dependent reductase); ODC05413.1 (Divalent cation transporter); ODC04111.1 (Hypothetical protein); ODC05414.1 (LysR family transcriptional regulator); ODC05415.1 (Nuclease PIN); ODC04112.1 (Permease); azoR (FMN-dependent NADH-azoreductase)
LysE type translocator, and Aminotransferase, class I/classII: ODC02227.1 (AsnC family transcriptional regulator); ODC02228.1 (Hypothetical protein); ODC02229.1 (Flavin-nucleotide-binding protein); ODC02230.1 (Hypothetical protein); ODC02805.1 (MarR family transcriptional regulator); ODC02806.1 (NYN domain-containing protein); ODC02833.1 (Hypothetical protein); ODC03020.1 (Lysine transporter LysE); ODC03054.1 (Hypothetical protein); ODC03097.1 (Hypothetical protein); ODC03105.1 (Hypothetical protein); ODC03185.1 (GntR family transcriptional regulator); ODC03470.1 (GntR family transcriptional regulator); ODC03471.1 (Hypothetical protein); ODC03510.1 (Hypothetical protein); ODC03511.1 (Hypothetical protein); ODC03512.1 (Peptidase); ODC03513.1 (Hypothetical protein); ODC03514.1 (Hypothetical protein); ODC03515.1 (Hypothetical protein); ODC03750.1 (Lysine transporter LysE); ODC05382.1 (GntR family transcriptional regulator); rhtB (Homoserine/homoserine lactone efflux protein); ODC04059.1 (Threonine transporter RhtB); ODC04068.1 (Lysine transporter LysE); ODC04293.1 (Amino acid transporter); ODC05462.1 (Hypothetical protein); ODC04400.1 (Hypothetical protein); ODC04401.1 (Hypothetical protein); ODC05472.1 (Lysine transporter LysE); ODC04453.1 (Hypothetical protein); ODC04613.1 (Alkylhydroperoxidase); ODC04614.1 (DNA-binding protein); ODC04800.1 (Hypothetical protein); ODC05038.1 (Lysine transporter LysE)
Mixed, incl. Aminotransferase, class I/classII, and LysE type translocator: ODC02227.1 (AsnC family transcriptional regulator); ODC02228.1 (Hypothetical protein); ODC02229.1 (Flavin-nucleotide-binding protein); ODC02230.1 (Hypothetical protein); ODC02805.1 (MarR family transcriptional regulator); ODC02806.1 (NYN domain-containing protein); ODC03054.1 (Hypothetical protein); ODC03097.1 (Hypothetical protein); ODC03185.1 (GntR family transcriptional regulator); ODC03470.1 (GntR family transcriptional regulator); ODC03471.1 (Hypothetical protein); ODC05382.1 (GntR family transcriptional regulator); ODC05462.1 (Hypothetical protein); ODC04400.1 (Hypothetical protein); ODC04401.1 (Hypothetical protein); ODC05472.1 (Lysine transporter LysE); ODC04453.1 (Hypothetical protein); ODC04613.1 (Alkylhydroperoxidase); ODC04614.1 (DNA-binding protein); ODC04800.1 (Hypothetical protein)
Aminotransferase class I and II, and AhpD-like: ODC02229.1 (Flavin-nucleotide-binding protein); ODC02230.1 (Hypothetical protein); ODC05382.1 (GntR family transcriptional regulator); ODC04613.1 (Alkylhydroperoxidase); ODC04614.1 (DNA-binding protein); ODC04800.1 (Hypothetical protein)
Mixed, incl. LysE type translocator, and NYN domain: ODC02227.1 (AsnC family transcriptional regulator); ODC02228.1 (Hypothetical protein); ODC02805.1 (MarR family transcriptional regulator); ODC02806.1 (NYN domain-containing protein); ODC03097.1 (Hypothetical protein); ODC05462.1 (Hypothetical protein); ODC04400.1 (Hypothetical protein); ODC04401.1 (Hypothetical protein); ODC05472.1 (Lysine transporter LysE); ODC04453.1 (Hypothetical protein)
LysE type translocator, and DegT/DnrJ/EryC1/StrS aminotransferase family: ODC02227.1 (AsnC family transcriptional regulator); ODC02228.1 (Hypothetical protein); ODC03097.1 (Hypothetical protein); ODC05472.1 (Lysine transporter LysE); ODC04453.1 (Hypothetical protein)
Mixed, incl. NYN domain, and L-amino acid efflux transmembrane transporter activity: ODC02805.1 (MarR family transcriptional regulator); ODC02806.1 (NYN domain-containing protein); ODC05462.1 (Hypothetical protein); ODC04400.1 (Hypothetical protein); ODC04401.1 (Hypothetical protein)
DNA topoisomerase, type IIA-like domain superfamily: parC (DNA topoisomerase IV subunit A); parE (DNA topoisomerase IV subunit B); yacG (Hypothetical protein); gyrA (DNA gyrase subunit A); gyrB (DNA gyrase subunit B)
LysE type translocator, and Peptidase U32: ODC02833.1 (Hypothetical protein); ODC03020.1 (Lysine transporter LysE); ODC03105.1 (Hypothetical protein); ODC03510.1 (Hypothetical protein); ODC03511.1 (Hypothetical protein); ODC03512.1 (Peptidase); ODC03513.1 (Hypothetical protein); ODC03514.1 (Hypothetical protein); ODC03515.1 (Hypothetical protein); ODC03750.1 (Lysine transporter LysE); rhtB (Homoserine/homoserine lactone efflux protein); ODC04059.1 (Threonine transporter RhtB); ODC04068.1 (Lysine transporter LysE); ODC04293.1 (Amino acid transporter); ODC05038.1 (Lysine transporter LysE)
LysE type translocator: ODC02833.1 (Hypothetical protein); ODC03020.1 (Lysine transporter LysE); ODC04059.1 (Threonine transporter RhtB); ODC04068.1 (Lysine transporter LysE); ODC04293.1 (Amino acid transporter); ODC05038.1 (Lysine transporter LysE)
Mixed, incl. Peptidase U32, and Haem oxygenase-like, multi-helical: ODC03510.1 (Hypothetical protein); ODC03511.1 (Hypothetical protein); ODC03512.1 (Peptidase); ODC03513.1 (Hypothetical protein); ODC03514.1 (Hypothetical protein); ODC03515.1 (Hypothetical protein)
Mixed, incl. Protein transmembrane transport, and RHS protein: nhaB (Na+/H+ antiporter NhaB); ODC02558.1 (Hypothetical protein); ODC02559.1 (Hypothetical protein); ODC02560.1 (Hypothetical protein); ODC02561.1 (Hypothetical protein); ODC02562.1 (Hypothetical protein); ODC02563.1 (Hypothetical protein); ODC02564.1 (Hypothetical protein); ODC02565.1 (Hypothetical protein); ODC02566.1 (Hypothetical protein); ODC02567.1 (Hypothetical protein); ODC03034.1 (Hypothetical protein); ODC03035.1 (Hypothetical protein); ODC03036.1 (Hypothetical protein); ODC03037.1 (Hypothetical protein); BFW38_05235 (Hypothetical protein); ODC03039.1 (Hypothetical protein); ODC03040.1 (Hypothetical protein); ODC03114.1 (Hypothetical protein); ODC03116.1 (Hypothetical protein); ODC03117.1 (Hypothetical protein); ODC03118.1 (ClpV1 family T6SS ATPase); ODC03119.1 (Type VI secretion system protein); ODC03120.1 (Type VI secretion system protein); ODC03121.1 (Type VI secretion protein); ODC03122.1 (EvpB family type VI secretion protein); ODC03123.1 (Type VI secretion system-associated protein); ODC05222.1 (Hypothetical protein); ODC03124.1 (Hypothetical protein); ODC05223.1 (Type VI secretion system-associated lipoprotein); ODC03125.1 (Type VI secretion system-associated protein); ODC05224.1 (Type VI secretion system protein ImpK); ODC05225.1 (ImcF-like protein); ODC03126.1 (Type VI secretion-associated protein); ODC05226.1 (Hypothetical protein); ODC03127.1 (Fimbrial protein); ODC03128.1 (ImpA-like protein); ODC03129.1 (Hypothetical protein); ODC03130.1 (Hypothetical protein); ODC03934.1 (Hypothetical protein); ODC03935.1 (Hypothetical protein); ODC03936.1 (Hypothetical protein); ODC03937.1 (Hypothetical protein); ODC03938.1 (Hypothetical protein); ODC04203.1 (Hypothetical protein); ODC04204.1 (Hypothetical protein); ODC04205.1 (Hypothetical protein); ODC04421.1 (Hypothetical protein); ODC04422.1 (Hypothetical protein); ODC04423.1 (Hypothetical protein); ODC04425.1 (Hypothetical protein); ODC04596.1 (Hypothetical protein); ODC04974.1 (Hypothetical protein); ODC04975.1 (Hypothetical protein); ODC04976.1 (Hypothetical protein); ODC04977.1 (Hypothetical protein); ODC04978.1 (Hypothetical protein)
Mixed, incl. Protein transmembrane transport, and RHS protein: nhaB (Na+/H+ antiporter NhaB); ODC02558.1 (Hypothetical protein); ODC02559.1 (Hypothetical protein); ODC02560.1 (Hypothetical protein); ODC02561.1 (Hypothetical protein); ODC02562.1 (Hypothetical protein); ODC02563.1 (Hypothetical protein); ODC02564.1 (Hypothetical protein); ODC02565.1 (Hypothetical protein); ODC02566.1 (Hypothetical protein); ODC02567.1 (Hypothetical protein); ODC03034.1 (Hypothetical protein); ODC03035.1 (Hypothetical protein); ODC03036.1 (Hypothetical protein); ODC03037.1 (Hypothetical protein); BFW38_05235 (Hypothetical protein); ODC03039.1 (Hypothetical protein); ODC03040.1 (Hypothetical protein); ODC03114.1 (Hypothetical protein); ODC03116.1 (Hypothetical protein); ODC03117.1 (Hypothetical protein); ODC03118.1 (ClpV1 family T6SS ATPase); ODC03119.1 (Type VI secretion system protein); ODC03120.1 (Type VI secretion system protein); ODC03121.1 (Type VI secretion protein); ODC03122.1 (EvpB family type VI secretion protein); ODC03123.1 (Type VI secretion system-associated protein); ODC05222.1 (Hypothetical protein); ODC03124.1 (Hypothetical protein); ODC05223.1 (Type VI secretion system-associated lipoprotein); ODC03125.1 (Type VI secretion system-associated protein); ODC05224.1 (Type VI secretion system protein ImpK); ODC05225.1 (ImcF-like protein); ODC03126.1 (Type VI secretion-associated protein); ODC05226.1 (Hypothetical protein); ODC03127.1 (Fimbrial protein); ODC03128.1 (ImpA-like protein); ODC03129.1 (Hypothetical protein); ODC03130.1 (Hypothetical protein); ODC04203.1 (Hypothetical protein); ODC04204.1 (Hypothetical protein); ODC04205.1 (Hypothetical protein); ODC04421.1 (Hypothetical protein); ODC04422.1 (Hypothetical protein); ODC04423.1 (Hypothetical protein); ODC04425.1 (Hypothetical protein); ODC04596.1 (Hypothetical protein); ODC04974.1 (Hypothetical protein); ODC04975.1 (Hypothetical protein); ODC04976.1 (Hypothetical protein); ODC04977.1 (Hypothetical protein); ODC04978.1 (Hypothetical protein)
Mixed, incl. Protein transmembrane transport, and RHS protein: nhaB (Na+/H+ antiporter NhaB); ODC02558.1 (Hypothetical protein); ODC02559.1 (Hypothetical protein); ODC02560.1 (Hypothetical protein); ODC03034.1 (Hypothetical protein); ODC03035.1 (Hypothetical protein); ODC03036.1 (Hypothetical protein); ODC03037.1 (Hypothetical protein); BFW38_05235 (Hypothetical protein); ODC03039.1 (Hypothetical protein); ODC03040.1 (Hypothetical protein); ODC03114.1 (Hypothetical protein); ODC03116.1 (Hypothetical protein); ODC03117.1 (Hypothetical protein); ODC03118.1 (ClpV1 family T6SS ATPase); ODC03119.1 (Type VI secretion system protein); ODC03120.1 (Type VI secretion system protein); ODC03121.1 (Type VI secretion protein); ODC03122.1 (EvpB family type VI secretion protein); ODC03123.1 (Type VI secretion system-associated protein); ODC05222.1 (Hypothetical protein); ODC03124.1 (Hypothetical protein); ODC05223.1 (Type VI secretion system-associated lipoprotein); ODC03125.1 (Type VI secretion system-associated protein); ODC05224.1 (Type VI secretion system protein ImpK); ODC05225.1 (ImcF-like protein); ODC03126.1 (Type VI secretion-associated protein); ODC05226.1 (Hypothetical protein); ODC03127.1 (Fimbrial protein); ODC03128.1 (ImpA-like protein); ODC03129.1 (Hypothetical protein); ODC03130.1 (Hypothetical protein); ODC04203.1 (Hypothetical protein); ODC04204.1 (Hypothetical protein); ODC04205.1 (Hypothetical protein); ODC04421.1 (Hypothetical protein); ODC04422.1 (Hypothetical protein); ODC04423.1 (Hypothetical protein); ODC04425.1 (Hypothetical protein); ODC04596.1 (Hypothetical protein); ODC04974.1 (Hypothetical protein); ODC04975.1 (Hypothetical protein); ODC04976.1 (Hypothetical protein); ODC04977.1 (Hypothetical protein); ODC04978.1 (Hypothetical protein)
Mixed, incl. Protein transmembrane transport, and RHS protein: ODC02558.1 (Hypothetical protein); ODC02559.1 (Hypothetical protein); ODC02560.1 (Hypothetical protein); BFW38_05235 (Hypothetical protein); ODC03039.1 (Hypothetical protein); ODC03040.1 (Hypothetical protein); ODC03114.1 (Hypothetical protein); ODC03116.1 (Hypothetical protein); ODC03117.1 (Hypothetical protein); ODC03118.1 (ClpV1 family T6SS ATPase); ODC03119.1 (Type VI secretion system protein); ODC03120.1 (Type VI secretion system protein); ODC03121.1 (Type VI secretion protein); ODC03122.1 (EvpB family type VI secretion protein); ODC03123.1 (Type VI secretion system-associated protein); ODC05222.1 (Hypothetical protein); ODC03124.1 (Hypothetical protein); ODC05223.1 (Type VI secretion system-associated lipoprotein); ODC03125.1 (Type VI secretion system-associated protein); ODC05224.1 (Type VI secretion system protein ImpK); ODC05225.1 (ImcF-like protein); ODC03126.1 (Type VI secretion-associated protein); ODC05226.1 (Hypothetical protein); ODC03127.1 (Fimbrial protein); ODC03128.1 (ImpA-like protein); ODC03129.1 (Hypothetical protein); ODC03130.1 (Hypothetical protein); ODC04596.1 (Hypothetical protein); ODC04974.1 (Hypothetical protein); ODC04975.1 (Hypothetical protein); ODC04976.1 (Hypothetical protein); ODC04977.1 (Hypothetical protein); ODC04978.1 (Hypothetical protein)
Mixed, incl. Protein transmembrane transport, and Domain of unknown function DUF6531: BFW38_05235 (Hypothetical protein); ODC03039.1 (Hypothetical protein); ODC03040.1 (Hypothetical protein); ODC03114.1 (Hypothetical protein); ODC03116.1 (Hypothetical protein); ODC03117.1 (Hypothetical protein); ODC03118.1 (ClpV1 family T6SS ATPase); ODC03119.1 (Type VI secretion system protein); ODC03120.1 (Type VI secretion system protein); ODC03121.1 (Type VI secretion protein); ODC03122.1 (EvpB family type VI secretion protein); ODC03123.1 (Type VI secretion system-associated protein); ODC05222.1 (Hypothetical protein); ODC03124.1 (Hypothetical protein); ODC05223.1 (Type VI secretion system-associated lipoprotein); ODC03125.1 (Type VI secretion system-associated protein); ODC05224.1 (Type VI secretion system protein ImpK); ODC05225.1 (ImcF-like protein); ODC03126.1 (Type VI secretion-associated protein); ODC05226.1 (Hypothetical protein); ODC03127.1 (Fimbrial protein); ODC03128.1 (ImpA-like protein); ODC03130.1 (Hypothetical protein); ODC04596.1 (Hypothetical protein); ODC04977.1 (Hypothetical protein); ODC04978.1 (Hypothetical protein)
Protein transmembrane transport, and Signaling receptor binding: ODC03114.1 (Hypothetical protein); ODC03116.1 (Hypothetical protein); ODC03117.1 (Hypothetical protein); ODC03118.1 (ClpV1 family T6SS ATPase); ODC03119.1 (Type VI secretion system protein); ODC03120.1 (Type VI secretion system protein); ODC03121.1 (Type VI secretion protein); ODC03122.1 (EvpB family type VI secretion protein); ODC03123.1 (Type VI secretion system-associated protein); ODC05222.1 (Hypothetical protein); ODC03124.1 (Hypothetical protein); ODC05223.1 (Type VI secretion system-associated lipoprotein); ODC03125.1 (Type VI secretion system-associated protein); ODC05224.1 (Type VI secretion system protein ImpK); ODC05225.1 (ImcF-like protein); ODC03126.1 (Type VI secretion-associated protein); ODC05226.1 (Hypothetical protein); ODC03127.1 (Fimbrial protein); ODC03128.1 (ImpA-like protein); ODC03130.1 (Hypothetical protein); ODC04596.1 (Hypothetical protein)
Protein transmembrane transport: ODC03114.1 (Hypothetical protein); ODC03117.1 (Hypothetical protein); ODC03118.1 (ClpV1 family T6SS ATPase); ODC03119.1 (Type VI secretion system protein); ODC03120.1 (Type VI secretion system protein); ODC03121.1 (Type VI secretion protein); ODC03122.1 (EvpB family type VI secretion protein); ODC03123.1 (Type VI secretion system-associated protein); ODC05223.1 (Type VI secretion system-associated lipoprotein); ODC03125.1 (Type VI secretion system-associated protein); ODC05224.1 (Type VI secretion system protein ImpK); ODC05225.1 (ImcF-like protein); ODC05226.1 (Hypothetical protein); ODC03127.1 (Fimbrial protein); ODC03128.1 (ImpA-like protein)
Phage tail baseplate hub (GPD), and Protein transmembrane transport: ODC03114.1 (Hypothetical protein); ODC03117.1 (Hypothetical protein); ODC03118.1 (ClpV1 family T6SS ATPase); ODC03119.1 (Type VI secretion system protein); ODC03120.1 (Type VI secretion system protein); ODC03121.1 (Type VI secretion protein); ODC03122.1 (EvpB family type VI secretion protein); ODC03123.1 (Type VI secretion system-associated protein); ODC03127.1 (Fimbrial protein); ODC03128.1 (ImpA-like protein)
Mixed, incl. Phage tail baseplate hub (GPD), and Anti-sigma factor antagonist activity: ODC03117.1 (Hypothetical protein); ODC03118.1 (ClpV1 family T6SS ATPase); ODC03119.1 (Type VI secretion system protein); ODC03120.1 (Type VI secretion system protein); ODC03121.1 (Type VI secretion protein)
IcmF-related, and Protein transmembrane transport: ODC05223.1 (Type VI secretion system-associated lipoprotein); ODC03125.1 (Type VI secretion system-associated protein); ODC05224.1 (Type VI secretion system protein ImpK); ODC05225.1 (ImcF-like protein); ODC05226.1 (Hypothetical protein)
One carbon pool by folate: ODC02213.1 (Dihydromonapterin reductase); thyA (Thymidylate synthase); ODC05113.1 (Hypothetical protein); fmt (methionyl-tRNA formyltransferase); ODC05473.1 (16S rRNA (cytosine(967)-C(5))-methyltransferase)
Mixed, incl. Sodium:proton antiporter activity, and Regulation of isoprenoid metabolic process: nhaB (Na+/H+ antiporter NhaB); ODC03034.1 (Hypothetical protein); ODC03035.1 (Hypothetical protein); ODC03036.1 (Hypothetical protein); ODC03037.1 (Hypothetical protein); ODC04203.1 (Hypothetical protein); ODC04204.1 (Hypothetical protein); ODC04205.1 (Hypothetical protein)
Mixed, incl. YD repeat: ODC02561.1 (Hypothetical protein); ODC02562.1 (Hypothetical protein); ODC02563.1 (Hypothetical protein); ODC02564.1 (Hypothetical protein); ODC02565.1 (Hypothetical protein); ODC02566.1 (Hypothetical protein); ODC02567.1 (Hypothetical protein)
Mixed, incl. Possible hemagglutinin (DUF637): ODC03934.1 (Hypothetical protein); ODC03935.1 (Hypothetical protein); ODC03936.1 (Hypothetical protein); ODC03937.1 (Hypothetical protein); ODC03938.1 (Hypothetical protein)
Mixed, incl. Sel1-like repeat, and Yip1 domain: ODC05182.1 (Hypothetical protein); ODC05183.1 (Auxin efflux carrier); ODC02925.1 (Hypothetical protein); BFW38_05815 (Hypothetical protein); ODC03132.1 (Hypothetical protein); ODC03133.1 (Hypothetical protein); ODC03134.1 (Hypothetical protein); ODC03135.1 (Hypothetical protein); ODC03136.1 (Hypothetical protein); ODC03137.1 (Hypothetical protein); ODC03138.1 (Hypothetical protein); ODC03139.1 (Hypothetical protein); ODC04391.1 (Hypothetical protein); ODC05520.1 (Hypothetical protein); ODC04739.1 (Hypothetical protein)
Sel1 repeat, and Cationic antimicrobial peptide (CAMP) resistance: BFW38_05815 (Hypothetical protein); ODC03132.1 (Hypothetical protein); ODC03133.1 (Hypothetical protein); ODC03134.1 (Hypothetical protein); ODC03135.1 (Hypothetical protein)
Mixed, incl. Beta-lactamase activity, and Yip1 domain: ODC05182.1 (Hypothetical protein); ODC05183.1 (Auxin efflux carrier); ODC02925.1 (Hypothetical protein); ODC03139.1 (Hypothetical protein); ODC04391.1 (Hypothetical protein); ODC05520.1 (Hypothetical protein); ODC04739.1 (Hypothetical protein)
Mixed, incl. PmbA/TldA metallopeptidase domain 1, and Metallopeptidase, catalytic domain superfamily: tldD (Metalloprotease TldD); pmbA (Metalloprotease PmbA); ODC03616.1 (Hypothetical protein); ODC03939.1 (Hypothetical protein); ODC03940.1 (Hypothetical protein); ODC03941.1 (Hypothetical protein); ODC03942.1 (Hypothetical protein); rsmJ (Hypothetical protein); ODC03993.1 (Hypothetical protein); ODC05562.1 (Derived by automated computational analysis using gene prediction meth)
PmbA/TldA metallopeptidase domain 1, and Metallopeptidase, catalytic domain superfamily: tldD (Metalloprotease TldD); pmbA (Metalloprotease PmbA); rsmJ (Hypothetical protein); ODC03993.1 (Hypothetical protein); ODC05562.1 (Derived by automated computational analysis using gene prediction meth)
Mixed, incl. DNA integration, and Transposase activity: ODC03616.1 (Hypothetical protein); ODC03939.1 (Hypothetical protein); ODC03940.1 (Hypothetical protein); ODC03941.1 (Hypothetical protein); ODC03942.1 (Hypothetical protein)
Mostly uncharacterized, incl. Lambda repressor-like, DNA-binding domain superfamily, and Macromolecule catabolic process: ODC05243.1 (Hypothetical protein); ODC03209.1 (Hypothetical protein); ODC03210.1 (Sulfate transporter); ODC03211.1 (Hypothetical protein); ODC03212.1 (Hypothetical protein); ODC03213.1 (Hypothetical protein); ODC03214.1 (Transposase); ODC05244.1 (Integrase); ODC03215.1 (Hypothetical protein); ODC03216.1 (IclR family transcriptional regulator); ODC03217.1 (Hypothetical protein); ODC03218.1 (Hypothetical protein); ODC03219.1 (Hypothetical protein); ODC05245.1 (DNA-binding protein); ODC03220.1 (Hypothetical protein); ODC05246.1 (Hypothetical protein); ODC03221.1 (Hypothetical protein); ODC03222.1 (Hypothetical protein); ODC03223.1 (Hypothetical protein); ODC03224.1 (Hypothetical protein); ODC03225.1 (Hypothetical protein); ODC03226.1 (Hypothetical protein); ODC05247.1 (Hypothetical protein); ODC05248.1 (Hypothetical protein); ODC03227.1 (Hypothetical protein); ODC03228.1 (Hypothetical protein); ODC03229.1 (Hypothetical protein); ODC03230.1 (Phage virion morphogenesis protein); ODC05249.1 (Hypothetical protein); ODC03231.1 (Head protein); ODC03232.1 (Hypothetical protein); ODC03233.1 (Hypothetical protein); ODC03234.1 (Hypothetical protein); ODC03235.1 (Hypothetical protein); ODC03236.1 (Hypothetical protein); ODC03237.1 (Hypothetical protein); ODC03238.1 (Hypothetical protein); ODC03239.1 (Hypothetical protein); ODC03240.1 (Hypothetical protein); ODC03241.1 (Hypothetical protein); ODC03242.1 (Hypothetical protein); ODC03243.1 (Hypothetical protein); ODC03244.1 (Hypothetical protein); ODC03245.1 (Hypothetical protein); ODC03246.1 (Hypothetical protein); ODC05252.1 (Hypothetical protein); ODC03508.1 (Damage-inducible protein DinB)
Mostly uncharacterized, incl. Macromolecule catabolic process, and Bacteriophage TLS, TfmB: ODC03209.1 (Hypothetical protein); ODC03210.1 (Sulfate transporter); ODC03214.1 (Transposase); ODC05244.1 (Integrase); ODC05246.1 (Hypothetical protein); ODC03221.1 (Hypothetical protein); ODC03222.1 (Hypothetical protein); ODC03223.1 (Hypothetical protein); ODC03224.1 (Hypothetical protein); ODC03225.1 (Hypothetical protein); ODC03226.1 (Hypothetical protein); ODC05247.1 (Hypothetical protein); ODC05248.1 (Hypothetical protein); ODC03227.1 (Hypothetical protein); ODC03228.1 (Hypothetical protein); ODC03229.1 (Hypothetical protein); ODC03230.1 (Phage virion morphogenesis protein); ODC05249.1 (Hypothetical protein); ODC03231.1 (Head protein); ODC03232.1 (Hypothetical protein); ODC03233.1 (Hypothetical protein); ODC03234.1 (Hypothetical protein); ODC03235.1 (Hypothetical protein); ODC03236.1 (Hypothetical protein); ODC03237.1 (Hypothetical protein); ODC03238.1 (Hypothetical protein); ODC03239.1 (Hypothetical protein); ODC03240.1 (Hypothetical protein); ODC03241.1 (Hypothetical protein); ODC03242.1 (Hypothetical protein); ODC03243.1 (Hypothetical protein); ODC03244.1 (Hypothetical protein); ODC03245.1 (Hypothetical protein); ODC03246.1 (Hypothetical protein); ODC05252.1 (Hypothetical protein); ODC03508.1 (Damage-inducible protein DinB)
Mostly uncharacterized, incl. Plant-pathogen interaction, and Protein processing: ODC03209.1 (Hypothetical protein); ODC03210.1 (Sulfate transporter); ODC03214.1 (Transposase); ODC05244.1 (Integrase); ODC05246.1 (Hypothetical protein); ODC03221.1 (Hypothetical protein); ODC03222.1 (Hypothetical protein); ODC03223.1 (Hypothetical protein); ODC03224.1 (Hypothetical protein); ODC03225.1 (Hypothetical protein); ODC03226.1 (Hypothetical protein); ODC05247.1 (Hypothetical protein); ODC05248.1 (Hypothetical protein); ODC03227.1 (Hypothetical protein); ODC03228.1 (Hypothetical protein); ODC03229.1 (Hypothetical protein); ODC03230.1 (Phage virion morphogenesis protein); ODC05249.1 (Hypothetical protein); ODC03231.1 (Head protein); ODC03233.1 (Hypothetical protein); ODC03508.1 (Damage-inducible protein DinB)
